A KEGG organism pathway
Organism: Pantoea eucalypti (Prokaryotes > Bacteria > Enterobacteria > Pantoea)
Derived from the reference map by orthology, which does not show that the pathway is active here.

## Reaction sequence 1
1. L-Aspartate => Iminoaspartate. L-Aspartate + Oxygen <=> Iminoaspartate + Hydrogen peroxide (R00481, EC 1.4.3.16). Catalysed by L-aspartate oxidase: nadB (EE896_04860).
2. Iminoaspartate => Quinolinate. Quinolinate + 2 H2O + Orthophosphate <=> Iminoaspartate + Glycerone phosphate (R04292, EC 2.5.1.72). Catalysed by quinolinate synthase: nadA (EE896_13695).
3. Quinolinate => Nicotinate D-ribonucleotide. Nicotinate D-ribonucleotide + Diphosphate + CO2 <=> Quinolinate + 5-Phospho-alpha-D-ribose 1-diphosphate (R03348, EC 2.4.2.19). Catalysed by nicotinate-nucleotide pyrophosphorylase (carboxylating): nadC (EE896_15890).
4. Nicotinate D-ribonucleotide <=> Deamino-NAD+. ATP + Nicotinate D-ribonucleotide <=> Diphosphate + Deamino-NAD+ (R03005, EC 2.7.7.1, 2.7.7.18). Catalysed by nicotinate-nucleotide adenylyltransferase: nadD (EE896_14070); HTH-type transcriptional regulator, transcriptional repressor of NAD biosynthesis genes: nadR (EE896_16385).
5. Deamino-NAD+ => NAD+. ATP + Deamino-NAD+ + Ammonia <=> AMP + Diphosphate + NAD+ (R00189, EC 6.3.1.5). Catalysed by NAD+ synthase: nadE (EE896_10760).

## Further reactions
Succinate semialdehyde => Succinate. Succinate semialdehyde + NAD+ + H2O <=> Succinate + NADH + H+ (R00713, EC 1.2.1.16, 1.2.1.24). Catalysed by succinate-semialdehyde dehydrogenase / glutarate-semialdehyde dehydrogenase: EE896_07275, EE896_02490, EE896_12615; succinate-semialdehyde dehydrogenase: EE896_19675.
Succinate semialdehyde => Succinate. Succinate semialdehyde + NADP+ + H2O <=> Succinate + NADPH + H+ (R00714, EC 1.2.1.16, 1.2.1.79). Catalysed by succinate-semialdehyde dehydrogenase / glutarate-semialdehyde dehydrogenase: EE896_07275, EE896_02490, EE896_12615; succinate-semialdehyde dehydrogenase: EE896_19675.
Nicotinate D-ribonucleotide <=> Nicotinate. Nicotinate D-ribonucleotide + Diphosphate + ADP + Orthophosphate <=> Nicotinate + 5-Phospho-alpha-D-ribose 1-diphosphate + ATP + H2O + H+ (R01724, EC 6.3.4.21). Catalysed by nicotinate phosphoribosyltransferase: pncB (EE896_12805).
Nicotinate D-ribonucleotide => Nicotinate D-ribonucleoside. Nicotinate D-ribonucleotide + H2O <=> Nicotinate D-ribonucleoside + Orthophosphate (R03346, EC 3.1.3.5). Catalysed by 5'-nucleotidase: EE896_13955; 5'/3'-nucleotidase: surE (EE896_04305); 5'-nucleotidase / UDP-sugar diphosphatase: ushA (EE896_14485).
Nicotinate D-ribonucleoside <=> Nicotinate. Nicotinate D-ribonucleoside + Orthophosphate <=> Nicotinate + alpha-D-Ribose 1-phosphate + H+ (R02295, EC 2.4.2.1). Catalysed by purine-nucleoside phosphorylase: deoD (EE896_03505).
Deamino-NAD+ => Nicotinate D-ribonucleotide. Deamino-NAD+ + H2O <=> AMP + Nicotinate D-ribonucleotide (R03004, EC 3.6.1.22, 3.6.1.9). Catalysed by NAD+ diphosphatase: nudC (EE896_17955); nucleoside triphosphate diphosphatase: mazG (EE896_04210).
Nicotinamide => Nicotinate. Nicotinamide + H2O <=> Nicotinate + Ammonia (R01268, EC 3.5.1.19). Catalysed by nicotinamidase/pyrazinamidase: pncA (EE896_08650).
NAD+ => Nicotinamide D-ribonucleotide. NAD+ + H2O <=> AMP + Nicotinamide D-ribonucleotide (R00103, EC 3.6.1.22, 3.6.1.9). Catalysed by NAD+ diphosphatase: nudC; nucleoside triphosphate diphosphatase: mazG.
Nicotinamide D-ribonucleotide <=> NAD+. ATP + Nicotinamide D-ribonucleotide <=> Diphosphate + NAD+ (R00137, EC 2.7.7.1, 2.7.7.18). Catalysed by nicotinate-nucleotide adenylyltransferase: nadD; HTH-type transcriptional regulator, transcriptional repressor of NAD biosynthesis genes: nadR.
NAD+ => NADP+. ATP + NAD+ <=> ADP + NADP+ (R00104, EC 2.7.1.23). Catalysed by NAD+ kinase: nadK (EE896_04830).
NAD+ <=> NADP+. NADPH + NAD+ <=> NADP+ + NADH (R00112, EC 1.6.1.1). Catalysed by NAD(P) transhydrogenase: EE896_00935.
NAD+ => Nicotinamide. NAD+ + Histone N6-acetyl-L-lysine + H2O <=> Nicotinamide + Histone-L-lysine + O-Acetyl-ADP-ribose + H+ (R10633, EC 2.3.1.286). Catalysed by NAD-dependent protein deacetylase/lipoamidase: cobB (EE896_11985).
NAD+ => Nicotinamide. NAD+ + Protein N6-acetyl-L-lysine + H2O <=> Nicotinamide + Protein lysine + O-Acetyl-ADP-ribose + H+ (R10634, EC 2.3.1.286). Catalysed by NAD-dependent protein deacetylase/lipoamidase: cobB.
NAD+ <=> NADP+. NADPH + NAD+ + H+ <=> NADP+ + NADH + H+ (R13176, EC 7.1.1.1). Catalysed by proton-translocating NAD(P)+ transhydrogenase subunit alpha: pntA (EE896_09260); proton-translocating NAD(P)+ transhydrogenase subunit beta: pntB (EE896_09265).
Nicotinamide D-ribonucleotide => Nicotinate D-ribonucleotide. Nicotinamide D-ribonucleotide + H2O <=> Nicotinate D-ribonucleotide + Ammonia (R02322, EC 3.5.1.42). Catalysed by nicotinamide-nucleotide amidase: pncC (EE896_04380).
Nicotinamide D-ribonucleotide => Nicotinamide-beta-riboside. Nicotinamide D-ribonucleotide + H2O <=> Nicotinamide-beta-riboside + Orthophosphate (R02323, EC 3.1.3.5). Catalysed by 5'-nucleotidase: EE896_13955; 5'/3'-nucleotidase: surE; 5'-nucleotidase / UDP-sugar diphosphatase: ushA.
Nicotinamide-beta-riboside <=> Nicotinamide. Nicotinamide-beta-riboside + Orthophosphate <=> Nicotinamide + alpha-D-Ribose 1-phosphate (R02294, EC 2.4.2.1). Catalysed by purine-nucleoside phosphorylase: deoD.
Nicotinamide-beta-riboside => Nicotinamide D-ribonucleotide. ATP + Nicotinamide-beta-riboside <=> ADP + Nicotinamide D-ribonucleotide (R02324, EC 2.7.1.22). Catalysed by HTH-type transcriptional regulator, transcriptional repressor of NAD biosynthesis genes: nadR.

Name of this pathway: Nicotinate and nicotinamide metabolism - Pantoea eucalypti
KEGG pathway pey00760
Class: Metabolism > Metabolism of cofactors and vitamins

## Modules complete in this genome
NAD biosynthesis, aspartate => quinolinate => NAD (M00115)
